# Glycerolipid metabolism - Ignisphaera aggregans
KEGG pathway iag00561
Organism: Ignisphaera aggregans (Prokaryotes > Archaea > Thermoproteota > Ignisphaera)
Derived from the reference map by orthology, which does not show that the pathway is active here.
Class: Metabolism > Lipid metabolism

## Reactions
- Glycerol <=> Glycerone. Glycerol + NAD+ <=> Glycerone + NADH + H+ (R01034, EC 1.1.1.6). Catalysed by glycerol dehydrogenase: Igag_0314.
- D-Glycerate => 2-Phospho-D-glycerate. D-Glycerate + ATP <=> 2-Phospho-D-glycerate + ADP (R08572, EC 2.7.1.165). Catalysed by glycerate 2-kinase: Igag_0369.
